Organism: Xenorhabdus kozodoii. Proteins placed by automatic annotation (unreviewed entries).

Member: phosphogluconate dehydratase (EC 4.2.1.12). Genes: edd (Xkoz_02056, A0A2D0LBY9)
  6-phospho-D-gluconate = 2-dehydro-3-deoxy-6-phospho-D-gluconate + H2O [RHEA:17277]

Pathway: Entner-Doudoroff pathway (carbohydrate metabolism) in Xenorhabdus kozodoii.
